Nlrc5
Organism: Rattus norvegicus (translated from human by orthology)
Identifier: M0R4M1

Regulation collected from pathway and interaction resources:
Foxp3 regulates transcription of Nlrc5 [HTRIdb; PMID 20554955]